FMN biosynthesis in Natronospirillum operosum

Class: Cofactor biosynthesis. Proteins placed by automatic annotation (unreviewed entries).

Sub-pathway: FMN from riboflavin (ATP route)
Step 1 of 1: riboflavin kinase (EC 2.7.1.26); FAD synthase (EC 2.7.7.2). Genes: ribF (E4656_17000, A0A4Z0WAU9)
  riboflavin + ATP = FMN + ADP + H(+) [RHEA:14357]
  FMN + ATP + H(+) = FAD + diphosphate [RHEA:17237]
